Organism: Canibacter oris. Proteins placed by automatic annotation (unreviewed entries).

Sub-pathway: L-valine from pyruvate
Step 1 of 4: acetolactate synthase (EC 2.2.1.6). Genes: F5897_000962 (A0A840DG06), F5897_000961 (A0A840DQ23)
  2 pyruvate + H(+) = (2S)-2-acetolactate + CO2 [RHEA:25249]
Step 2 of 4: ketol-acid reductoisomerase (NADP(+)) (EC 1.1.1.86); ketol-acid reductoisomerase [NAD(P)(+)] (EC 1.1.1.383). Genes: ilvC (F5897_000960, A0A840DNN3)
  (2R)-2,3-dihydroxy-3-methylbutanoate + NADP(+) = (2S)-2-acetolactate + NADPH + H(+) [RHEA:22068]
  (2R,3R)-2,3-dihydroxy-3-methylpentanoate + NADP(+) = (S)-2-ethyl-2-hydroxy-3-oxobutanoate + NADPH + H(+) [RHEA:13493]
Step 3 of 4: dihydroxy-acid dehydratase (EC 4.2.1.9). Genes: ilvD (F5897_000963, A0A840DDX5)
  (2R,3R)-2,3-dihydroxy-3-methylpentanoate = (S)-3-methyl-2-oxopentanoate + H2O [RHEA:27694]
  (2R)-2,3-dihydroxy-3-methylbutanoate = 3-methyl-2-oxobutanoate + H2O [RHEA:24809]
Step 4 of 4: branched-chain-amino-acid transaminase (EC 2.6.1.42). Genes: F5897_000633 (A0A840DQ60)
  L-isoleucine + 2-oxoglutarate = (S)-3-methyl-2-oxopentanoate + L-glutamate [RHEA:24801]
  L-leucine + 2-oxoglutarate = 4-methyl-2-oxopentanoate + L-glutamate [RHEA:18321]
  L-valine + 2-oxoglutarate = 3-methyl-2-oxobutanoate + L-glutamate [RHEA:24813]

Pathway: L-valine biosynthesis (amino-acid biosynthesis) in Canibacter oris.
